Regulon: maker-scaffold01006-snap-gene-0.25 targets (part 14 of 23)
Species: Castanea mollissima
Database: PlantRegMap

Genes with the motif in their promoter, continued:
maker-scaffold01169-snap-gene-0.36, maker-scaffold01170-augustus-gene-0.36, maker-scaffold01170-snap-gene-0.40, maker-scaffold01172-augustus-gene-0.39, maker-scaffold01173-augustus-gene-0.24, maker-scaffold01173-augustus-gene-0.25, maker-scaffold01174-augustus-gene-0.24, maker-scaffold01175-snap-gene-0.34, maker-scaffold01175-snap-gene-0.37, maker-scaffold01176-snap-gene-0.40, maker-scaffold01177-snap-gene-0.41, maker-scaffold01178-augustus-gene-0.34, maker-scaffold01178-augustus-gene-0.35, maker-scaffold01178-snap-gene-0.39, maker-scaffold01178-snap-gene-0.43, maker-scaffold01179-augustus-gene-0.44, maker-scaffold01180-augustus-gene-0.28, maker-scaffold01180-augustus-gene-0.31, maker-scaffold01184-augustus-gene-0.30, maker-scaffold01184-snap-gene-0.31, maker-scaffold01186-snap-gene-0.43, maker-scaffold01186-snap-gene-0.47, maker-scaffold01188-augustus-gene-0.31, maker-scaffold01188-snap-gene-0.34, maker-scaffold01188-snap-gene-0.36,
maker-scaffold01189-augustus-gene-0.32, maker-scaffold01190-augustus-gene-0.27, maker-scaffold01190-snap-gene-0.31, maker-scaffold01190-snap-gene-0.35, maker-scaffold01191-augustus-gene-0.45, maker-scaffold01191-snap-gene-0.53, maker-scaffold01192-augustus-gene-0.18, maker-scaffold01192-snap-gene-0.21, maker-scaffold01193-snap-gene-0.40, maker-scaffold01193-snap-gene-0.42, maker-scaffold01194-augustus-gene-0.42, maker-scaffold01194-augustus-gene-0.43, maker-scaffold01195-augustus-gene-0.32, maker-scaffold01198-augustus-gene-0.27, maker-scaffold01198-augustus-gene-0.28, maker-scaffold01198-augustus-gene-0.31, maker-scaffold01199-snap-gene-0.29, maker-scaffold01199-snap-gene-0.30, maker-scaffold01200-augustus-gene-0.27, maker-scaffold01200-augustus-gene-0.29, maker-scaffold01201-snap-gene-0.31, maker-scaffold01202-snap-gene-0.30, maker-scaffold01205-augustus-gene-0.25, maker-scaffold01205-snap-gene-0.26, maker-scaffold01207-augustus-gene-0.37,
maker-scaffold01209-augustus-gene-0.36, maker-scaffold01209-snap-gene-0.38, maker-scaffold01210-snap-gene-0.42, maker-scaffold01210-snap-gene-0.43, maker-scaffold01211-snap-gene-0.35, maker-scaffold01213-snap-gene-0.34, maker-scaffold01214-augustus-gene-0.37, maker-scaffold01214-snap-gene-0.38, maker-scaffold01215-augustus-gene-0.34, maker-scaffold01215-augustus-gene-0.36, maker-scaffold01216-snap-gene-0.33, maker-scaffold01216-snap-gene-0.35, maker-scaffold01217-augustus-gene-0.27, maker-scaffold01217-snap-gene-0.28, maker-scaffold01220-augustus-gene-0.21, maker-scaffold01221-snap-gene-0.29, maker-scaffold01222-augustus-gene-0.37, maker-scaffold01222-snap-gene-0.45, maker-scaffold01223-augustus-gene-0.29, maker-scaffold01223-snap-gene-0.30, maker-scaffold01223-snap-gene-0.32, maker-scaffold01224-augustus-gene-0.27, maker-scaffold01225-augustus-gene-0.36, maker-scaffold01225-snap-gene-0.42, maker-scaffold01226-augustus-gene-0.37,
maker-scaffold01227-snap-gene-0.28, maker-scaffold01228-augustus-gene-0.65, maker-scaffold01229-snap-gene-0.30, maker-scaffold01230-augustus-gene-0.21, maker-scaffold01231-snap-gene-0.23, maker-scaffold01232-snap-gene-0.23, maker-scaffold01232-snap-gene-0.27, maker-scaffold01233-augustus-gene-0.27, maker-scaffold01234-snap-gene-0.37, maker-scaffold01235-augustus-gene-0.24, maker-scaffold01238-augustus-gene-0.41, maker-scaffold01240-augustus-gene-0.24, maker-scaffold01240-snap-gene-0.25, maker-scaffold01241-augustus-gene-0.34, maker-scaffold01244-snap-gene-0.47, maker-scaffold01245-snap-gene-0.39, maker-scaffold01247-augustus-gene-0.39, maker-scaffold01247-snap-gene-0.40, maker-scaffold01247-snap-gene-0.42, maker-scaffold01249-augustus-gene-0.36, maker-scaffold01249-snap-gene-0.38, maker-scaffold01249-snap-gene-0.39, maker-scaffold01250-augustus-gene-0.27, maker-scaffold01250-augustus-gene-0.31, maker-scaffold01251-augustus-gene-0.35,
maker-scaffold01251-augustus-gene-0.37, maker-scaffold01252-augustus-gene-0.42, maker-scaffold01252-snap-gene-0.48, maker-scaffold01254-snap-gene-0.36, maker-scaffold01254-snap-gene-0.37, maker-scaffold01256-snap-gene-0.31, maker-scaffold01257-augustus-gene-0.27, maker-scaffold01259-augustus-gene-0.31, maker-scaffold01259-augustus-gene-0.35, maker-scaffold01259-snap-gene-0.37, maker-scaffold01261-augustus-gene-0.35, maker-scaffold01262-augustus-gene-0.33, maker-scaffold01263-augustus-gene-0.28, maker-scaffold01263-augustus-gene-0.29, maker-scaffold01263-snap-gene-0.34, maker-scaffold01264-augustus-gene-0.50, maker-scaffold01265-snap-gene-0.37, maker-scaffold01267-augustus-gene-0.32, maker-scaffold01268-augustus-gene-0.30, maker-scaffold01268-snap-gene-0.43, maker-scaffold01270-augustus-gene-0.31, maker-scaffold01271-snap-gene-0.49, maker-scaffold01273-augustus-gene-0.31, maker-scaffold01273-snap-gene-0.34, maker-scaffold01273-snap-gene-0.35,
maker-scaffold01273-snap-gene-0.37, maker-scaffold01276-augustus-gene-0.33, maker-scaffold01276-snap-gene-0.37, maker-scaffold01277-augustus-gene-0.21, maker-scaffold01277-snap-gene-0.25, maker-scaffold01280-snap-gene-0.30, maker-scaffold01282-augustus-gene-0.46, maker-scaffold01285-snap-gene-0.41, maker-scaffold01286-augustus-gene-0.15, maker-scaffold01286-snap-gene-0.18, maker-scaffold01287-augustus-gene-0.30, maker-scaffold01287-snap-gene-0.35, maker-scaffold01289-snap-gene-0.35, maker-scaffold01289-snap-gene-0.36, maker-scaffold01290-augustus-gene-0.18, maker-scaffold01290-augustus-gene-0.19, maker-scaffold01291-snap-gene-0.29, maker-scaffold01291-snap-gene-0.30, maker-scaffold01292-snap-gene-0.31, maker-scaffold01294-snap-gene-0.32, maker-scaffold01295-augustus-gene-0.33, maker-scaffold01295-augustus-gene-0.36, maker-scaffold01296-snap-gene-0.31, maker-scaffold01297-augustus-gene-0.35, maker-scaffold01297-augustus-gene-0.37,
maker-scaffold01298-snap-gene-0.32, maker-scaffold01298-snap-gene-0.33, maker-scaffold01299-snap-gene-0.28, maker-scaffold01301-augustus-gene-0.22, maker-scaffold01301-augustus-gene-0.25, maker-scaffold01301-snap-gene-0.29, maker-scaffold01302-augustus-gene-0.35, maker-scaffold01304-augustus-gene-0.30, maker-scaffold01305-augustus-gene-0.22, maker-scaffold01305-snap-gene-0.23, maker-scaffold01308-snap-gene-0.32, maker-scaffold01308-snap-gene-0.33, maker-scaffold01309-augustus-gene-0.32, maker-scaffold01311-snap-gene-0.29, maker-scaffold01311-snap-gene-0.30, maker-scaffold01313-augustus-gene-0.39, maker-scaffold01313-snap-gene-0.51, maker-scaffold01314-augustus-gene-0.26, maker-scaffold01316-augustus-gene-0.36, maker-scaffold01317-augustus-gene-0.28, maker-scaffold01317-snap-gene-0.34, maker-scaffold01318-augustus-gene-0.33, maker-scaffold01319-snap-gene-0.28, maker-scaffold01320-augustus-gene-0.34, maker-scaffold01320-augustus-gene-0.36,
maker-scaffold01323-snap-gene-0.38, maker-scaffold01324-augustus-gene-0.41, maker-scaffold01324-augustus-gene-0.42, maker-scaffold01324-augustus-gene-0.44, maker-scaffold01325-augustus-gene-0.31, maker-scaffold01325-snap-gene-0.35, maker-scaffold01326-snap-gene-0.28, maker-scaffold01329-snap-gene-0.24, maker-scaffold01330-augustus-gene-0.27, maker-scaffold01330-snap-gene-0.38, maker-scaffold01331-augustus-gene-0.27, maker-scaffold01331-snap-gene-0.36, maker-scaffold01334-augustus-gene-0.32, maker-scaffold01334-snap-gene-0.33, maker-scaffold01336-augustus-gene-0.30, maker-scaffold01336-snap-gene-0.33, maker-scaffold01341-augustus-gene-0.42, maker-scaffold01341-snap-gene-0.45, maker-scaffold01343-augustus-gene-0.30, maker-scaffold01345-augustus-gene-0.41, maker-scaffold01346-snap-gene-0.33, maker-scaffold01349-augustus-gene-0.32, maker-scaffold01349-snap-gene-0.40, maker-scaffold01350-augustus-gene-0.28, maker-scaffold01350-augustus-gene-0.29,
maker-scaffold01351-snap-gene-0.33, maker-scaffold01352-augustus-gene-0.30, maker-scaffold01352-snap-gene-0.33, maker-scaffold01352-snap-gene-0.36, maker-scaffold01353-augustus-gene-0.37, maker-scaffold01354-snap-gene-0.43, maker-scaffold01354-snap-gene-0.47, maker-scaffold01355-augustus-gene-0.27, maker-scaffold01355-snap-gene-0.39, maker-scaffold01357-augustus-gene-0.45, maker-scaffold01357-augustus-gene-0.49, maker-scaffold01359-snap-gene-0.41, maker-scaffold01360-snap-gene-0.40, maker-scaffold01361-augustus-gene-0.25, maker-scaffold01361-snap-gene-0.31, maker-scaffold01363-snap-gene-0.34, maker-scaffold01366-augustus-gene-0.25, maker-scaffold01366-snap-gene-0.28, maker-scaffold01367-augustus-gene-0.38, maker-scaffold01368-snap-gene-0.32, maker-scaffold01369-snap-gene-0.29, maker-scaffold01371-snap-gene-0.37, maker-scaffold01371-snap-gene-0.38, maker-scaffold01372-augustus-gene-0.34, maker-scaffold01373-augustus-gene-0.36,
maker-scaffold01373-snap-gene-0.38, maker-scaffold01375-snap-gene-0.39, maker-scaffold01375-snap-gene-0.41, maker-scaffold01375-snap-gene-0.42, maker-scaffold01376-snap-gene-0.41, maker-scaffold01377-augustus-gene-0.27, maker-scaffold01377-augustus-gene-0.31, maker-scaffold01385-augustus-gene-0.28, maker-scaffold01385-augustus-gene-0.29, maker-scaffold01385-snap-gene-0.34, maker-scaffold01386-augustus-gene-0.42, maker-scaffold01386-augustus-gene-0.47, maker-scaffold01386-augustus-gene-0.48, maker-scaffold01388-augustus-gene-0.37, maker-scaffold01388-augustus-gene-0.38, maker-scaffold01389-augustus-gene-0.37, maker-scaffold01390-augustus-gene-0.32, maker-scaffold01395-augustus-gene-0.34, maker-scaffold01395-snap-gene-0.46, maker-scaffold01395-snap-gene-0.47, maker-scaffold01396-augustus-gene-0.23, maker-scaffold01396-snap-gene-0.25, maker-scaffold01397-augustus-gene-0.39, maker-scaffold01398-augustus-gene-0.35, maker-scaffold01398-snap-gene-0.37,
maker-scaffold01398-snap-gene-0.38, maker-scaffold01398-snap-gene-0.40, maker-scaffold01401-augustus-gene-0.23, maker-scaffold01401-snap-gene-0.24, maker-scaffold01403-augustus-gene-0.29, maker-scaffold01403-snap-gene-0.34, maker-scaffold01404-augustus-gene-0.40, maker-scaffold01404-snap-gene-0.47, maker-scaffold01409-augustus-gene-0.40, maker-scaffold01409-augustus-gene-0.41, maker-scaffold01409-snap-gene-0.42, maker-scaffold01410-augustus-gene-0.37, maker-scaffold01410-augustus-gene-0.39, maker-scaffold01410-snap-gene-0.42, maker-scaffold01411-snap-gene-0.50, maker-scaffold01412-snap-gene-0.13, maker-scaffold01414-snap-gene-0.31, maker-scaffold01415-snap-gene-0.32, maker-scaffold01416-snap-gene-0.39, maker-scaffold01417-augustus-gene-0.30, maker-scaffold01417-snap-gene-0.31, maker-scaffold01418-augustus-gene-0.31, maker-scaffold01418-snap-gene-0.34, maker-scaffold01420-snap-gene-0.35, maker-scaffold01420-snap-gene-0.39,
maker-scaffold01421-snap-gene-0.32, maker-scaffold01422-augustus-gene-0.22, maker-scaffold01422-augustus-gene-0.24, maker-scaffold01423-augustus-gene-0.29, maker-scaffold01424-augustus-gene-0.33, maker-scaffold01424-augustus-gene-0.36, maker-scaffold01424-snap-gene-0.40, maker-scaffold01425-augustus-gene-0.41, maker-scaffold01425-snap-gene-0.51, maker-scaffold01425-snap-gene-0.54, maker-scaffold01425-snap-gene-0.55, maker-scaffold01426-augustus-gene-0.31, maker-scaffold01427-augustus-gene-0.23, maker-scaffold01430-augustus-gene-0.39, maker-scaffold01430-augustus-gene-0.41, maker-scaffold01430-augustus-gene-0.42, maker-scaffold01430-snap-gene-0.49, maker-scaffold01432-snap-gene-0.45, maker-scaffold01436-augustus-gene-0.27, maker-scaffold01436-snap-gene-0.30, maker-scaffold01436-snap-gene-0.31, maker-scaffold01437-augustus-gene-0.26, maker-scaffold01438-augustus-gene-0.24, maker-scaffold01440-augustus-gene-0.31, maker-scaffold01440-snap-gene-0.32,
maker-scaffold01441-snap-gene-0.32, maker-scaffold01442-augustus-gene-0.27, maker-scaffold01442-snap-gene-0.28, maker-scaffold01443-augustus-gene-0.32, maker-scaffold01444-augustus-gene-0.20, maker-scaffold01444-snap-gene-0.26, maker-scaffold01447-augustus-gene-0.27, maker-scaffold01448-augustus-gene-0.20, maker-scaffold01449-augustus-gene-0.22, maker-scaffold01449-augustus-gene-0.24, maker-scaffold01449-snap-gene-0.25, maker-scaffold01450-snap-gene-0.31, maker-scaffold01450-snap-gene-0.32, maker-scaffold01451-augustus-gene-0.28, maker-scaffold01451-snap-gene-0.31, maker-scaffold01451-snap-gene-0.32, maker-scaffold01452-augustus-gene-0.29, maker-scaffold01453-snap-gene-0.32, maker-scaffold01455-snap-gene-0.42, maker-scaffold01457-augustus-gene-0.38, maker-scaffold01457-snap-gene-0.49, maker-scaffold01459-augustus-gene-0.16, maker-scaffold01459-snap-gene-0.19, maker-scaffold01460-augustus-gene-0.26, maker-scaffold01462-snap-gene-0.33,
maker-scaffold01464-snap-gene-0.34, maker-scaffold01464-snap-gene-0.38, maker-scaffold01466-snap-gene-0.33, maker-scaffold01466-snap-gene-0.36, maker-scaffold01468-snap-gene-0.45, maker-scaffold01469-augustus-gene-0.28, maker-scaffold01469-snap-gene-0.37, maker-scaffold01470-augustus-gene-0.25, maker-scaffold01470-snap-gene-0.29, maker-scaffold01470-snap-gene-0.30, maker-scaffold01471-augustus-gene-0.18, maker-scaffold01472-augustus-gene-0.41, maker-scaffold01476-snap-gene-0.33, maker-scaffold01480-augustus-gene-0.30, maker-scaffold01480-augustus-gene-0.34, maker-scaffold01480-augustus-gene-0.35, maker-scaffold01480-snap-gene-0.38, maker-scaffold01481-augustus-gene-0.22, maker-scaffold01482-snap-gene-0.30, maker-scaffold01485-augustus-gene-0.31, maker-scaffold01486-snap-gene-0.30, maker-scaffold01488-augustus-gene-0.39, maker-scaffold01489-snap-gene-0.29, maker-scaffold01493-augustus-gene-0.33, maker-scaffold01493-augustus-gene-0.35,
maker-scaffold01495-augustus-gene-0.34, maker-scaffold01496-augustus-gene-0.29, maker-scaffold01496-snap-gene-0.33, maker-scaffold01499-snap-gene-0.39, maker-scaffold01500-augustus-gene-0.24, maker-scaffold01500-snap-gene-0.27, maker-scaffold01501-augustus-gene-0.25, maker-scaffold01502-augustus-gene-0.31, maker-scaffold01502-snap-gene-0.34, maker-scaffold01504-augustus-gene-0.46, maker-scaffold01505-augustus-gene-0.21, maker-scaffold01506-augustus-gene-0.29, maker-scaffold01507-augustus-gene-0.29, maker-scaffold01507-snap-gene-0.33, maker-scaffold01507-snap-gene-0.35, maker-scaffold01507-snap-gene-0.36, maker-scaffold01509-augustus-gene-0.23, maker-scaffold01510-augustus-gene-0.34, maker-scaffold01510-snap-gene-0.37, maker-scaffold01512-snap-gene-0.31, maker-scaffold01512-snap-gene-0.32, maker-scaffold01513-augustus-gene-0.30, maker-scaffold01514-augustus-gene-0.23, maker-scaffold01515-augustus-gene-0.27, maker-scaffold01515-snap-gene-0.29,
maker-scaffold01515-snap-gene-0.30, maker-scaffold01517-augustus-gene-0.23, maker-scaffold01517-augustus-gene-0.25, maker-scaffold01517-snap-gene-0.28, maker-scaffold01522-augustus-gene-0.29, maker-scaffold01523-snap-gene-0.21, maker-scaffold01524-snap-gene-0.29, maker-scaffold01524-snap-gene-0.33, maker-scaffold01527-augustus-gene-0.27, maker-scaffold01527-augustus-gene-0.28, maker-scaffold01527-snap-gene-0.32, maker-scaffold01530-augustus-gene-0.25, maker-scaffold01530-snap-gene-0.26, maker-scaffold01531-augustus-gene-0.26, maker-scaffold01531-augustus-gene-0.30, maker-scaffold01532-augustus-gene-0.20, maker-scaffold01533-snap-gene-0.33, maker-scaffold01535-snap-gene-0.30, maker-scaffold01536-augustus-gene-0.25, maker-scaffold01537-augustus-gene-0.26, maker-scaffold01538-augustus-gene-0.20, maker-scaffold01541-augustus-gene-0.47, maker-scaffold01541-snap-gene-0.50, maker-scaffold01542-augustus-gene-0.45, maker-scaffold01543-augustus-gene-0.25,
maker-scaffold01543-snap-gene-0.26, maker-scaffold01545-augustus-gene-0.17, maker-scaffold01546-augustus-gene-0.28, maker-scaffold01547-augustus-gene-0.28, maker-scaffold01547-snap-gene-0.30, maker-scaffold01548-augustus-gene-0.49, maker-scaffold01549-augustus-gene-0.33, maker-scaffold01552-augustus-gene-0.32, maker-scaffold01552-snap-gene-0.33, maker-scaffold01552-snap-gene-0.34, maker-scaffold01552-snap-gene-0.35, maker-scaffold01552-snap-gene-0.36, maker-scaffold01553-augustus-gene-0.29, maker-scaffold01553-augustus-gene-0.30, maker-scaffold01555-augustus-gene-0.23, maker-scaffold01555-augustus-gene-0.24, maker-scaffold01556-augustus-gene-0.16, maker-scaffold01558-snap-gene-0.24, maker-scaffold01558-snap-gene-0.25, maker-scaffold01559-snap-gene-0.41, maker-scaffold01560-augustus-gene-0.32, maker-scaffold01562-augustus-gene-0.33, maker-scaffold01562-snap-gene-0.37, maker-scaffold01562-snap-gene-0.40, maker-scaffold01563-snap-gene-0.32,
maker-scaffold01565-augustus-gene-0.31, maker-scaffold01568-augustus-gene-0.18, maker-scaffold01572-augustus-gene-0.30, maker-scaffold01572-snap-gene-0.36, maker-scaffold01573-snap-gene-0.44, maker-scaffold01575-augustus-gene-0.20, maker-scaffold01575-snap-gene-0.25, maker-scaffold01576-snap-gene-0.32, maker-scaffold01577-augustus-gene-0.29, maker-scaffold01577-augustus-gene-0.32, maker-scaffold01577-snap-gene-0.45, maker-scaffold01578-augustus-gene-0.20, maker-scaffold01579-augustus-gene-0.26, maker-scaffold01579-augustus-gene-0.27, maker-scaffold01579-augustus-gene-0.29, maker-scaffold01579-snap-gene-0.33, maker-scaffold01581-augustus-gene-0.26, maker-scaffold01582-snap-gene-0.41, maker-scaffold01585-augustus-gene-0.26, maker-scaffold01586-snap-gene-0.40, maker-scaffold01586-snap-gene-0.42, maker-scaffold01588-snap-gene-0.27, maker-scaffold01590-augustus-gene-0.40, maker-scaffold01590-augustus-gene-0.42, maker-scaffold01590-augustus-gene-0.43,
maker-scaffold01590-snap-gene-0.46, maker-scaffold01590-snap-gene-0.50, maker-scaffold01591-augustus-gene-0.23, maker-scaffold01594-augustus-gene-0.19, maker-scaffold01594-augustus-gene-0.20, maker-scaffold01594-augustus-gene-0.21, maker-scaffold01594-snap-gene-0.23, maker-scaffold01595-augustus-gene-0.18, maker-scaffold01597-augustus-gene-0.44, maker-scaffold01597-snap-gene-0.51, maker-scaffold01598-snap-gene-0.31, maker-scaffold01600-snap-gene-0.33, maker-scaffold01601-augustus-gene-0.35, maker-scaffold01602-augustus-gene-0.20, maker-scaffold01603-augustus-gene-0.33, maker-scaffold01604-augustus-gene-0.32, maker-scaffold01604-snap-gene-0.36, maker-scaffold01605-augustus-gene-0.37, maker-scaffold01605-snap-gene-0.38, maker-scaffold01606-augustus-gene-0.25, maker-scaffold01606-augustus-gene-0.26, maker-scaffold01606-augustus-gene-0.27, maker-scaffold01606-snap-gene-0.30, maker-scaffold01608-augustus-gene-0.33, maker-scaffold01609-augustus-gene-0.37,
maker-scaffold01610-augustus-gene-0.39, maker-scaffold01610-augustus-gene-0.40, maker-scaffold01610-augustus-gene-0.42, maker-scaffold01610-snap-gene-0.52, maker-scaffold01610-snap-gene-0.53, maker-scaffold01611-augustus-gene-0.30, maker-scaffold01611-snap-gene-0.33, maker-scaffold01615-augustus-gene-0.42, maker-scaffold01615-snap-gene-0.46, maker-scaffold01616-snap-gene-0.25, maker-scaffold01616-snap-gene-0.27, maker-scaffold01616-snap-gene-0.28, maker-scaffold01617-augustus-gene-0.21, maker-scaffold01617-snap-gene-0.23, maker-scaffold01618-snap-gene-0.42, maker-scaffold01618-snap-gene-0.43, maker-scaffold01619-snap-gene-0.31, maker-scaffold01620-augustus-gene-0.24, maker-scaffold01622-augustus-gene-0.26, maker-scaffold01622-snap-gene-0.30, maker-scaffold01624-augustus-gene-0.28, maker-scaffold01627-snap-gene-0.44, maker-scaffold01628-augustus-gene-0.25, maker-scaffold01628-augustus-gene-0.26, maker-scaffold01631-augustus-gene-0.39,
maker-scaffold01632-snap-gene-0.29, maker-scaffold01633-augustus-gene-0.17, maker-scaffold01633-augustus-gene-0.20, maker-scaffold01633-snap-gene-0.22, maker-scaffold01633-snap-gene-0.23, maker-scaffold01634-snap-gene-0.14, maker-scaffold01636-snap-gene-0.46, maker-scaffold01637-snap-gene-0.37, maker-scaffold01637-snap-gene-0.39, maker-scaffold01638-augustus-gene-0.33, maker-scaffold01638-augustus-gene-0.34, maker-scaffold01638-snap-gene-0.35, maker-scaffold01639-snap-gene-0.21, maker-scaffold01642-snap-gene-0.40, maker-scaffold01642-snap-gene-0.41, maker-scaffold01645-augustus-gene-0.32, maker-scaffold01645-snap-gene-0.37, maker-scaffold01647-snap-gene-0.21, maker-scaffold01649-augustus-gene-0.27, maker-scaffold01649-augustus-gene-0.29, maker-scaffold01650-augustus-gene-0.26, maker-scaffold01651-augustus-gene-0.33, maker-scaffold01651-augustus-gene-0.35, maker-scaffold01651-snap-gene-0.37, maker-scaffold01653-augustus-gene-0.31,
maker-scaffold01654-augustus-gene-0.23, maker-scaffold01654-snap-gene-0.29, maker-scaffold01654-snap-gene-0.30, maker-scaffold01655-augustus-gene-0.19, maker-scaffold01656-augustus-gene-0.27, maker-scaffold01656-augustus-gene-0.28, maker-scaffold01657-augustus-gene-0.22, maker-scaffold01657-snap-gene-0.23, maker-scaffold01658-augustus-gene-0.29, maker-scaffold01658-snap-gene-0.30, maker-scaffold01659-snap-gene-0.25, maker-scaffold01660-augustus-gene-0.27, maker-scaffold01660-snap-gene-0.28, maker-scaffold01661-snap-gene-0.17, maker-scaffold01663-augustus-gene-0.31, maker-scaffold01663-augustus-gene-0.33, maker-scaffold01666-augustus-gene-0.23, maker-scaffold01666-snap-gene-0.26, maker-scaffold01667-snap-gene-0.36, maker-scaffold01669-snap-gene-0.31, maker-scaffold01670-augustus-gene-0.27, maker-scaffold01671-snap-gene-0.17, maker-scaffold01674-augustus-gene-0.30, maker-scaffold01679-augustus-gene-0.37, maker-scaffold01683-augustus-gene-0.30,
maker-scaffold01683-snap-gene-0.33, maker-scaffold01684-augustus-gene-0.31, maker-scaffold01685-snap-gene-0.41, maker-scaffold01685-snap-gene-0.42, maker-scaffold01687-augustus-gene-0.22, maker-scaffold01689-snap-gene-0.37, maker-scaffold01690-augustus-gene-0.16, maker-scaffold01691-augustus-gene-0.15, maker-scaffold01692-snap-gene-0.26, maker-scaffold01694-augustus-gene-0.39, maker-scaffold01695-augustus-gene-0.23, maker-scaffold01698-snap-gene-0.32, maker-scaffold01703-snap-gene-0.40, maker-scaffold01703-snap-gene-0.41, maker-scaffold01704-augustus-gene-0.26, maker-scaffold01705-snap-gene-0.24, maker-scaffold01706-augustus-gene-0.34, maker-scaffold01707-augustus-gene-0.26, maker-scaffold01708-augustus-gene-0.17, maker-scaffold01708-augustus-gene-0.18, maker-scaffold01708-augustus-gene-0.20, maker-scaffold01710-snap-gene-0.18, maker-scaffold01711-augustus-gene-0.33, maker-scaffold01711-augustus-gene-0.34, maker-scaffold01711-augustus-gene-0.35,
maker-scaffold01712-snap-gene-0.23, maker-scaffold01714-snap-gene-0.36, maker-scaffold01714-snap-gene-0.38, maker-scaffold01718-augustus-gene-0.36, maker-scaffold01719-snap-gene-0.19, maker-scaffold01721-augustus-gene-0.22, maker-scaffold01725-augustus-gene-0.29, maker-scaffold01727-augustus-gene-0.32, maker-scaffold01727-augustus-gene-0.34, maker-scaffold01727-augustus-gene-0.36, maker-scaffold01727-snap-gene-0.42, maker-scaffold01728-augustus-gene-0.22, maker-scaffold01728-augustus-gene-0.25, maker-scaffold01730-augustus-gene-0.34, maker-scaffold01730-augustus-gene-0.35, maker-scaffold01732-augustus-gene-0.25, maker-scaffold01734-snap-gene-0.28, maker-scaffold01734-snap-gene-0.30, maker-scaffold01736-augustus-gene-0.16, maker-scaffold01737-augustus-gene-0.25, maker-scaffold01737-snap-gene-0.29, maker-scaffold01737-snap-gene-0.35, maker-scaffold01740-snap-gene-0.26, maker-scaffold01741-augustus-gene-0.21, maker-scaffold01742-augustus-gene-0.19,
maker-scaffold01746-augustus-gene-0.17, maker-scaffold01748-augustus-gene-0.27, maker-scaffold01750-augustus-gene-0.33, maker-scaffold01751-snap-gene-0.22, maker-scaffold01753-augustus-gene-0.28, maker-scaffold01753-snap-gene-0.33, maker-scaffold01754-snap-gene-0.29, maker-scaffold01755-snap-gene-0.22, maker-scaffold01756-augustus-gene-0.23, maker-scaffold01756-snap-gene-0.30, maker-scaffold01756-snap-gene-0.31, maker-scaffold01758-snap-gene-0.33, maker-scaffold01760-augustus-gene-0.29, maker-scaffold01761-augustus-gene-0.25, maker-scaffold01761-augustus-gene-0.27, maker-scaffold01764-snap-gene-0.17, maker-scaffold01766-snap-gene-0.19, maker-scaffold01767-snap-gene-0.30, maker-scaffold01768-augustus-gene-0.34, maker-scaffold01768-snap-gene-0.38, maker-scaffold01769-augustus-gene-0.43, maker-scaffold01769-snap-gene-0.49, maker-scaffold01770-augustus-gene-0.21, maker-scaffold01772-snap-gene-0.36, maker-scaffold01773-augustus-gene-0.25,
maker-scaffold01774-snap-gene-0.28, maker-scaffold01774-snap-gene-0.29, maker-scaffold01776-snap-gene-0.28, maker-scaffold01779-augustus-gene-0.29, maker-scaffold01781-snap-gene-0.20, maker-scaffold01782-snap-gene-0.29, maker-scaffold01783-snap-gene-0.30, maker-scaffold01786-snap-gene-0.24, maker-scaffold01786-snap-gene-0.25, maker-scaffold01787-snap-gene-0.22, maker-scaffold01789-snap-gene-0.35, maker-scaffold01791-snap-gene-0.36, maker-scaffold01793-augustus-gene-0.18, maker-scaffold01793-snap-gene-0.23, maker-scaffold01793-snap-gene-0.24, maker-scaffold01794-snap-gene-0.42, maker-scaffold01794-snap-gene-0.44, maker-scaffold01795-augustus-gene-0.32, maker-scaffold01797-snap-gene-0.25, maker-scaffold01798-snap-gene-0.22, maker-scaffold01800-augustus-gene-0.30, maker-scaffold01800-snap-gene-0.38, maker-scaffold01801-augustus-gene-0.22, maker-scaffold01801-snap-gene-0.23, maker-scaffold01802-augustus-gene-0.21,
maker-scaffold01802-snap-gene-0.32, maker-scaffold01803-snap-gene-0.28, maker-scaffold01809-augustus-gene-0.16, maker-scaffold01810-augustus-gene-0.24, maker-scaffold01810-augustus-gene-0.25, maker-scaffold01812-snap-gene-0.39, maker-scaffold01813-augustus-gene-0.25, maker-scaffold01813-augustus-gene-0.30, maker-scaffold01814-snap-gene-0.34, maker-scaffold01814-snap-gene-0.35, maker-scaffold01815-augustus-gene-0.26, maker-scaffold01815-snap-gene-0.29, maker-scaffold01816-augustus-gene-0.19, maker-scaffold01816-snap-gene-0.21, maker-scaffold01817-snap-gene-0.41, maker-scaffold01818-augustus-gene-0.23, maker-scaffold01818-augustus-gene-0.25, maker-scaffold01818-snap-gene-0.28, maker-scaffold01821-snap-gene-0.27, maker-scaffold01823-augustus-gene-0.19, maker-scaffold01826-snap-gene-0.26, maker-scaffold01828-augustus-gene-0.22, maker-scaffold01828-snap-gene-0.25, maker-scaffold01829-augustus-gene-0.23, maker-scaffold01831-augustus-gene-0.16,
maker-scaffold01833-augustus-gene-0.27, maker-scaffold01834-snap-gene-0.12, maker-scaffold01840-snap-gene-0.32, maker-scaffold01841-augustus-gene-0.35, maker-scaffold01841-snap-gene-0.39, maker-scaffold01843-snap-gene-0.24, maker-scaffold01846-snap-gene-0.46, maker-scaffold01846-snap-gene-0.47, maker-scaffold01846-snap-gene-0.48, maker-scaffold01846-snap-gene-0.50, maker-scaffold01847-augustus-gene-0.20, maker-scaffold01853-snap-gene-0.23, maker-scaffold01854-augustus-gene-0.27, maker-scaffold01854-augustus-gene-0.28, maker-scaffold01856-augustus-gene-0.25, maker-scaffold01856-augustus-gene-0.26, maker-scaffold01858-snap-gene-0.34, maker-scaffold01859-augustus-gene-0.27, maker-scaffold01859-snap-gene-0.28, maker-scaffold01859-snap-gene-0.30, maker-scaffold01862-augustus-gene-0.29, maker-scaffold01862-augustus-gene-0.30, maker-scaffold01862-snap-gene-0.37, maker-scaffold01866-augustus-gene-0.16, maker-scaffold01867-snap-gene-0.34
